Fatty Acid Degradation in Wenxinia marina DSM 24838
Subsystem of EMBL GEMs Wenxinia marina DSM 24838, a genome-scale metabolic model of Wenxinia marina DSM 24838. It holds 3 reactions and 7 genes.
The model file names no subsystems; reactions are grouped by the subsystem or pathway that their identifiers have in BiGG, VMH, KEGG or MetaCyc, so a group may be only a fragment of its pathway.

1. Acyl-CoA dehydrogenase (butanoyl-CoA) (ACOAD1), EC 1.3.99.2
   Crotonoyl-CoA + H+ + Nicotinamide adenine dinucleotide - reduced → Butanoyl-CoA + Nicotinamide adenine dinucleotide  (cytosol)
   Genes: WP_018302752.1 or WP_018303461.1

2. Acyl-CoA dehydrogenase (hexanoyl-CoA) (ACOAD2), EC 1.3.1.44
   H+ + Trans-Hex-2-enoyl-CoA + Nicotinamide adenine dinucleotide - reduced → Hexanoyl-CoA (n-C6:0CoA) + Nicotinamide adenine dinucleotide  (cytosol)
   Genes: WP_018301302.1 or WP_018302752.1 or WP_018303461.1

3. Fatty acid  CoA ligase  tetradecanoate (FACOAL140)
   ATP + Coenzyme A + Tetradecanoate (n-C14:0) → AMP + Diphosphate + Tetradecanoyl-CoA (n-C14:0CoA)  (cytosol)
   Genes: WP_018301231.1 or WP_018303991.1 or WP_018304022.1 or WP_081617002.1

Genes: WP_018302752.1, WP_018303461.1, WP_018301302.1, WP_018301231.1, WP_018303991.1, WP_018304022.1, WP_081617002.1